Organism: Leishmania donovani. Proteins placed by automatic annotation (unreviewed entries).

Sub-pathway: CTP from UDP
Step 2 of 2: CTP synthase (glutamine hydrolyzing) (EC 6.3.4.2). Genes: LdCL_200011000 (A0A3S7WW14)
  UTP + L-glutamine + ATP + H2O = CTP + L-glutamate + ADP + phosphate + 2 H(+) [RHEA:26426]

Pathway: CTP biosynthesis via de novo pathway (pyrimidine metabolism) in Leishmania donovani.
